Organism: Coffea canephora
Source: MapMan bin assignment (PLAZA 5.0)

Genes assigned to this bin (2):
- Cc09_g04460
- Cc08_g11820

MapMan bin: Nucleotide metabolism > pyrimidines > de novo biosynthesis > CTP synthetase
Identifier: 6.2.1.6
Parent bin: Nucleotide metabolism > pyrimidines > de novo biosynthesis
